Organism: Dolosigranulum pigrum ATCC 51524. Proteins placed by automatic annotation (unreviewed entries).

Sub-pathway: L-seryl-tRNA(Sec) from L-serine and tRNA(Sec)
Step 1 of 1: serine--tRNA ligase (EC 6.1.1.11). Genes: serS (HMPREF9703_00168, H3NC87)
  tRNA(Ser) + L-serine + ATP = L-seryl-tRNA(Ser) + AMP + diphosphate + H(+) [RHEA:12292]
  tRNA(Sec) + L-serine + ATP = L-seryl-tRNA(Sec) + AMP + diphosphate + H(+) [RHEA:42580]

Sub-pathway: selenocysteinyl-tRNA(Sec) from L-seryl-tRNA(Sec) (bacterial route)
Step 1 of 1: L-seryl-tRNA(Sec) selenium transferase (EC 2.9.1.1). Genes: selA (HMPREF9703_01645, H3NGK3)
  L-seryl-tRNA(Sec) + selenophosphate + H(+) = L-selenocysteinyl-tRNA(Sec) + phosphate [RHEA:22728]

Pathway: selenocysteinyl-tRNA(Sec) biosynthesis (aminoacyl-trna biosynthesis) in Dolosigranulum pigrum ATCC 51524.
